L-isoleucine biosynthesis in Szabonella alba

Class: Amino-acid biosynthesis. Proteins placed by automatic annotation (unreviewed entries).

Sub-pathway: 2-oxobutanoate from L-threonine
Step 1 of 1: threonine ammonia-lyase (EC 4.3.1.19). Genes: ilvA (JL811_06595, A0A8K0VAZ7)
  L-threonine = 2-oxobutanoate + NH4(+) [RHEA:22108]

Sub-pathway: 2-oxobutanoate from pyruvate
Step 1 of 3: (R)-citramalate synthase (EC 2.3.3.21). Genes: JL811_09940 (A0A8K0V8Q0)
  pyruvate + acetyl-CoA + H2O = (3R)-citramalate + CoA + H(+) [RHEA:19045]

Sub-pathway: L-isoleucine from 2-oxobutanoate
Step 1 of 4: acetolactate synthase (EC 2.2.1.6). Genes: ilvN (JL811_09695, A0A8K0Y0U6), JL811_09700 (A0A8K0Y2G1)
  2 pyruvate + H(+) = (2S)-2-acetolactate + CO2 [RHEA:25249]
Step 2 of 4: ketol-acid reductoisomerase (NADP(+)) (EC 1.1.1.86); ketol-acid reductoisomerase [NAD(P)(+)] (EC 1.1.1.383). Genes: ilvC (JL811_13625, A0A8K0V9R6)
  (2R)-2,3-dihydroxy-3-methylbutanoate + NADP(+) = (2S)-2-acetolactate + NADPH + H(+) [RHEA:22068]
  (2R,3R)-2,3-dihydroxy-3-methylpentanoate + NADP(+) = (S)-2-ethyl-2-hydroxy-3-oxobutanoate + NADPH + H(+) [RHEA:13493]
Step 3 of 4: dihydroxy-acid dehydratase (EC 4.2.1.9). Genes: ilvD (JL811_01125, A0A8K0VAR1)
  (2R)-2,3-dihydroxy-3-methylbutanoate = 3-methyl-2-oxobutanoate + H2O [RHEA:24809]
  (2R,3R)-2,3-dihydroxy-3-methylpentanoate = (S)-3-methyl-2-oxopentanoate + H2O [RHEA:27694]
Step 4 of 4: branched-chain-amino-acid transaminase (EC 2.6.1.42). Genes: ilvE (JL811_05495, A0A8K0VB61)
  L-leucine + 2-oxoglutarate = 4-methyl-2-oxopentanoate + L-glutamate [RHEA:18321]
  L-valine + 2-oxoglutarate = 3-methyl-2-oxobutanoate + L-glutamate [RHEA:24813]
  L-isoleucine + 2-oxoglutarate = (S)-3-methyl-2-oxopentanoate + L-glutamate [RHEA:24801]
